L-lysine biosynthesis via DAP pathway in Wenxinia saemankumensis

Class: Amino-acid biosynthesis. Proteins placed by automatic annotation (unreviewed entries).

Sub-pathway: (S)-tetrahydrodipicolinate from L-aspartate
Step 1 of 4: aspartate kinase (EC 2.7.2.4). Genes: SAMN05444417_2973 (A0A1M6GWV9)
  L-aspartate + ATP = 4-phospho-L-aspartate + ADP [RHEA:23776]
Step 2 of 4: aspartate-semialdehyde dehydrogenase (EC 1.2.1.11). Genes: asd (SAMN05444417_1745, A0A1M6E1J6)
  L-aspartate 4-semialdehyde + phosphate + NADP(+) = 4-phospho-L-aspartate + NADPH + H(+) [RHEA:24284]
Step 3 of 4: 4-hydroxy-tetrahydrodipicolinate synthase (EC 4.3.3.7). Genes: dapA (SAMN05444417_2115, A0A1M6EQ17)
  L-aspartate 4-semialdehyde + pyruvate = (2S,4S)-4-hydroxy-2,3,4,5-tetrahydrodipicolinate + H2O + H(+) [RHEA:34171]
Step 4 of 4: 4-hydroxy-tetrahydrodipicolinate reductase (EC 1.17.1.8). Genes: dapB (SAMN05444417_1917, A0A1M6EBC2)
  (S)-2,3,4,5-tetrahydrodipicolinate + NAD(+) + H2O = (2S,4S)-4-hydroxy-2,3,4,5-tetrahydrodipicolinate + NADH + H(+) [RHEA:35323]
  (S)-2,3,4,5-tetrahydrodipicolinate + NADP(+) + H2O = (2S,4S)-4-hydroxy-2,3,4,5-tetrahydrodipicolinate + NADPH + H(+) [RHEA:35331]

Sub-pathway: LL-2,6-diaminopimelate from (S)-tetrahydrodipicolinate (succinylase route)
Step 1 of 3: 2,3,4,5-tetrahydropyridine-2,6-dicarboxylate N-succinyltransferase (EC 2.3.1.117). Genes: dapD (SAMN05444417_2047, A0A1M6EKZ8)
  (S)-2,3,4,5-tetrahydrodipicolinate + succinyl-CoA + H2O = (S)-2-succinylamino-6-oxoheptanedioate + CoA [RHEA:17325]
Step 3 of 3: succinyl-diaminopimelate desuccinylase (EC 3.5.1.18). Genes: SAMN05444417_0594 (A0A1M6AS84), dapE (SAMN05444417_1710, A0A1M6DZQ8)
  N-succinyl-(2S,6S)-2,6-diaminopimelate + H2O = (2S,6S)-2,6-diaminopimelate + succinate [RHEA:22608]

Sub-pathway: DL-2,6-diaminopimelate from LL-2,6-diaminopimelate
Step 1 of 1: diaminopimelate epimerase (EC 5.1.1.7). Genes: dapF (SAMN05444417_2418, A0A1M6FNH3)
  (2S,6S)-2,6-diaminopimelate = meso-2,6-diaminopimelate [RHEA:15393]

Sub-pathway: L-lysine from DL-2,6-diaminopimelate
Step 1 of 1: diaminopimelate decarboxylase (EC 4.1.1.20). Genes: lysA (SAMN05444417_0991, A0A1M6C3P8)
  meso-2,6-diaminopimelate + H(+) = L-lysine + CO2 [RHEA:15101]
